Pertussis - Burkholderia anthina
KEGG pathway bann05133
Organism: Burkholderia anthina (Prokaryotes > Bacteria > Betaproteobacteria > Burkholderia)
The steps and any description are KEGG's general ones. This genome's genes are matched to them by orthology.
Only part of this genome's gene assignments is listed here.
Class: Human Diseases > Infectious disease: bacterial

[Interactions and regulation (reference wiring, genes placed by orthology)]
  JFN94_08255 [fimA] is linked to Heparin (relation type not given).

[Genes]
  JFN94_08255: fimbrial protein [K07345]
